N(7)-methylguanine-tRNA biosynthesis in Peribacillus loiseleuriae

Class: tRNA modification. Proteins placed by automatic annotation (unreviewed entries).

Member: tRNA (guanine(46)-N(7))-methyltransferase (EC 2.1.1.33). Genes: trmB (AC625_18565, A0A0K9GYH7)
  guanosine(46) in tRNA + S-adenosyl-L-methionine = N(7)-methylguanosine(46) in tRNA + S-adenosyl-L-homocysteine [RHEA:42708]
